Organism: Dorcoceras hygrometricum
Source: PlantRegMap
Method: promoter motif matches that lie in conserved elements or pass the FunTFBS conservation filter

Targets with a functional binding site (FunTFBS) (7):
F511_03107, F511_03237, F511_04489, F511_12086, F511_15304, F511_33740, F511_36774

Targets with a motif in a conserved element (53):
F511_01225, F511_01344, F511_01600, F511_02489, F511_02616, F511_02784, F511_03015, F511_03296, F511_03530, F511_03590, F511_04391, F511_05221, F511_06674, F511_06783, F511_06789, F511_07045, F511_07329, F511_12794, F511_13014, F511_13494, F511_15973, F511_16408, F511_18237, F511_18500, F511_20777,
F511_21805, F511_21972, F511_22106, F511_22701, F511_23317, F511_25818, F511_25902, F511_26436, F511_27042, F511_27092, F511_27467, F511_27622, F511_27871, F511_28216, F511_28371, F511_29858, F511_31714, F511_33114, F511_33904, F511_35024, F511_35572, F511_37917, F511_38574, F511_38647, F511_39148,
F511_39585, F511_39925, F511_42010

Regulon: F511_00074 targets
